Organism: Columba livia. Proteins placed by automatic annotation (unreviewed entries).

Sub-pathway: pyruvate from L-alanine
Step 1 of 1: alanine transaminase (EC 2.6.1.2). Genes: GPT2 (A306_00010105, A0A2I0M2K8)
  L-alanine + 2-oxoglutarate = pyruvate + L-glutamate [RHEA:19453]

Pathway: L-alanine degradation via transaminase pathway (amino-acid degradation) in Columba livia.
